GDP-alpha-D-mannose biosynthesis in Rhinoptilus africanus

Class: Nucleotide-sugar biosynthesis. Proteins placed by automatic annotation (unreviewed entries).

Sub-pathway: alpha-D-mannose 1-phosphate from D-fructose 6-phosphate
Step 2 of 2: phosphomannomutase (EC 5.4.2.8). Genes: Pmm1 (RHIAFR_R04928, A0A7L1IC42), Pmm2 (RHIAFR_R10888, A0A7L1JB27)
  alpha-D-mannose 1-phosphate = D-mannose 6-phosphate [RHEA:11140]
